Organism: Arabidopsis thaliana
Source: MapMan bin assignment (PLAZA 5.0)

Genes assigned to this bin (2):
- AT1G18090 (5'-3' exonuclease family protein)
- AT1G29630 (5'-3' exonuclease family protein)

MapMan bin: DNA damage response > homologous recombination repair (HR) > exonuclease (EXO1)
Identifier: 14.3.4
Parent bin: DNA damage response > homologous recombination repair (HR)
